Organism: Glossina morsitans morsitans. Proteins placed by automatic annotation (unreviewed entries).

Member: thymidylate synthase (EC 2.1.1.45). Genes: GMOY005685 (A0A1B0FP50)
  dUMP + (6R)-5,10-methylene-5,6,7,8-tetrahydrofolate = 7,8-dihydrofolate + dTMP [RHEA:12104]

Pathway: dTTP biosynthesis (pyrimidine metabolism) in Glossina morsitans morsitans.
